# Protein homeostasis > proteolysis > metallopeptidase activities > aminopeptidase activities

Organism: Lupinus albus
Source: MapMan bin assignment (PLAZA 5.0)

Protein homeostasis > proteolysis > metallopeptidase activities > aminopeptidase activities > M24-class methionyl aminopeptidase (MAP1) (4):
- Lalb_Chr07g0190021
- Lalb_Chr10g0099781
- Lalb_Chr12g0208091
- Lalb_Chr05g0213271

Protein homeostasis > proteolysis > metallopeptidase activities > aminopeptidase activities > M24-class methionyl aminopeptidase (MAP2) (1):
Lalb_Chr24g0392661

Protein homeostasis > proteolysis > metallopeptidase activities > aminopeptidase activities > M17-class leucyl aminopeptidase (LAP) (4):
- Lalb_Chr11g0072681
- Lalb_Chr12g0198691
- Lalb_Chr13g0300861
- Lalb_Chr23g0275661

Protein homeostasis > proteolysis > metallopeptidase activities > aminopeptidase activities > M18-class aspartyl aminopeptidase (DAP) (3):
Lalb_Chr02g0151721, Lalb_Chr13g0297401, Lalb_Chr23g0273541

Protein homeostasis > proteolysis > metallopeptidase activities > aminopeptidase activities > M1-class neutral/aromatic-hydroxyl amino acid aminopeptidase (6):
Lalb_Chr09g0332981, Lalb_Chr16g0390091, Lalb_Chr05g0224661, Lalb_Chr21g0307511, Lalb_Chr05g0222791, Lalb_Chr23g0267911

Protein homeostasis > proteolysis > metallopeptidase activities > aminopeptidase activities > M20-class IAA-amino acid hydrolase (9):
- Lalb_Chr22g0351661
- Lalb_Chr23g0271071
- Lalb_Chr25g0280571
- Lalb_Chr08g0241311
- Lalb_Chr24g0396221
- Lalb_Chr22g0351671
- Lalb_Chr25g0280511
- Lalb_Chr23g0271081
- Lalb_Chr11g0067481

Identifier: 19.4.5.6
Parent bin: Protein homeostasis > proteolysis > metallopeptidase activities
Child terms with annotated genes: Protein homeostasis > proteolysis > metallopeptidase activities > aminopeptidase activities > M24-class methionyl aminopeptidase (MAP1) (4); Protein homeostasis > proteolysis > metallopeptidase activities > aminopeptidase activities > M24-class methionyl aminopeptidase (MAP2) (1); Protein homeostasis > proteolysis > metallopeptidase activities > aminopeptidase activities > M17-class leucyl aminopeptidase (LAP) (4); Protein homeostasis > proteolysis > metallopeptidase activities > aminopeptidase activities > M18-class aspartyl aminopeptidase (DAP) (3); Protein homeostasis > proteolysis > metallopeptidase activities > aminopeptidase activities > M1-class neutral/aromatic-hydroxyl amino acid aminopeptidase (6); Protein homeostasis > proteolysis > metallopeptidase activities > aminopeptidase activities > M20-class IAA-amino acid hydrolase (9)
